matairesinol biosynthesis

Organism: Triticum urartu
Source: WheataCyc enzyme list, placed on PMN pathways by enzyme name (computationally predicted pathway/genome database)

Reactions in order:
1. 2 coniferyl alcohol + hydrogen peroxide => 2 coniferyl alcohol radical + 2 H2O (EC 1.11.1.7; RXN-17352)
   no enzyme is linked to this step in the database
2. 4 coniferyl alcohol + dioxygen => 4 coniferyl alcohol radical + 2 H2O (EC 1.10.3.2; RXN-17351)
   no enzyme is linked to this step in the database
3. 2 coniferyl alcohol radical => (+)-pinoresinol (EC 1.10.3.-; RXN-8677)
   no enzyme is linked to this step in the database
   follows step 1
4. H+ + (+)-pinoresinol + NADPH => (+)-lariciresinol + NADP+ (EC 1.23.1.1; RXN-8678)
   enzyme: (+)-pinoresinol reductase, encoded by TuG1812G0700002239.01, TuG1812G0200000883.01, TuG1812G0200000884.01
5. (+)-lariciresinol + NADPH + H+ => (-)-secoisolariciresinol + NADP+ (EC 1.23.1.2; RXN-8679)
   enzyme: (-)-lariciresinol reductase, encoded by TuG1812G0700002239.01, TuG1812G0200000883.01, TuG1812G0200000884.01
6. (-)-secoisolariciresinol + NAD+ => H+ + (3R,4R)-3,4-bis(4-hydroxy-3-methoxybenzyl)tetrahydro-2-furanol + NADH (EC 1.1.1; RXN-8680)
   enzyme: Secoisolariciresinol dehydrogenase, encoded by TuG1812G0200001246.01, TuG1812G0200001276.01
7. (3R,4R)-3,4-bis(4-hydroxy-3-methoxybenzyl)tetrahydro-2-furanol + NAD+ => H+ + (-)-matairesinol + NADH (EC 1.1.1.-; RXN-8681)
   no enzyme is linked to this step in the database
8. 2 coniferyl alcohol radical => (-)-pinoresinol (RXN-17353)
   no enzyme is linked to this step in the database
   follows step 2, 1
9. (-)-pinoresinol + NADPH + H+ => (-)-lariciresinol + NADP+ (EC 1.23.1.3; RXN-8683)
   enzyme: (+)-pinoresinol reductase, encoded by TuG1812G0700002239.01, TuG1812G0200000883.01, TuG1812G0200000884.01
10. (-)-lariciresinol + NADPH + H+ => (+)-secoisolariciresinol + NADP+ (EC 1.23.1.4; RXN-8684)
   enzyme: (-)-lariciresinol reductase, encoded by TuG1812G0700002239.01, TuG1812G0200000883.01, TuG1812G0200000884.01

Genes (5): TuG1812G0700002239.01, TuG1812G0200000883.01, TuG1812G0200000884.01, TuG1812G0200001246.01, TuG1812G0200001276.01

Identifier: PWY-5466
Pathway class: Lignan Biosynthesis
Linked pathways: (+)-pinoresinol -> sesamin biosynthesis; coniferyl alcohol -> phenylpropanoid biosynthesis
Evidence in the reference record: computational

Summary (from the reference record of this pathway):
General background: Lignans are a group of dimeric and/or oligomeric plant natural compounds of phenylpropanoid origin. They represent a structurally highly diverse compound class that is characterized by a 8,8'-linkage found in the C6-C3 dimers of coniferyl alcohol or other cinnamoyl alcohols although other interunit linkages (e.g. 8-5', 8-O-4) may also occur. Lignans and lignins are biosynthesized in two major branches which descend from the phenylpropanoid pathway. During the conquest of land this pathway has been substantially advanced with consequences for derivative biosyntheses such as for lignins/lignans, hydrolyzable and condensed tannins and flavonoids. Lignans are widespread among the plant kingdom but have not been found in aquatic plants such as algae indicating their crucial contribution to adaptation and fitness of terrestrial plants [PMID 11423139]. The structural biopolymers lignins and lignans accomplish different tasks in plants, lignins are involved in structural support and lignans have been attributed to protection and defense as their primary physiological functions. Taken together lignins and lignans count for about 30% of carbon in vascular plants. Beside their recognized functions as defense compounds in plants some lignans have attracted the attention of scientists because of their application in medicine and human health. Lignans possess most effective health protective and curative properties and have been employed as antioxidants [PMID 14995053], anti-carcinogenic agents [PMID 10800470] [PMID 16311631] and phytoestrogens [PMID 15377220]. Lignans can be subdivided into several structural subfamilies. The matairesinol pathway is an excellent example for a pathway that not only contains several types of lignans but also gives rise to other lignan subfamilies. (+)-pinoresinol (a furofuran) is sequentially converted to (+)-lariciresinol (a benzylaryltetrahydrofuran), (-)-secoisolariciresinol (a dibenzylbutane) and (-)-matairesinol (a dibenzylbutyrolactone) which is an intermediate in the biosynthetic route towards podophyllotoxin (an aryltetrahydronaphthalene) (compare 6-methoxypodophyllotoxin biosynthesis). About the pathway: Most lignans are optically active which results from the stereo-specific linkage that builds the various dimers. The unique protein that mediates the regio- and stereospecificity of bimolecular phenoxy radical coupling to generate oligomeric lignans and polymeric lignins has been identified and characterized [PMID 8994027]. It could be demonstrated that this protein forms a multigene family in plants [PMID 12359517] which are not limited to the formation of lignans but has been found to be involved in other biosyntheses of various phenolics employing corresponding radicals. The protein named 'dirigent protein' (DP) does not express any catalytic activity and serves only to bind and orientate the coniferyl alcohol-derived free radicals [PMID 10859176] [PMID 16023845]. The first step of the biosynthesis therefore includes two proteins, one enzyme which may be a unspecific oxidase and/or laccase and the dirigent protein mediating the radical-radical coupling with two coniferyl alcohol radical substrates [PMID 12135368] [PMID 14992596]. Two distinct enzyme classes of (+)-pinoresinol/(+)-lariciresinol reductase (PLR) have been identified that catalyze the second step in the matairesinol biosynthesis. Those enzymes are bifunctional and catalyze the enantioselective reduction of (+)-pinoresinol and (+)-lariciresinol towards (-)-secoisolaricinol as discovered in Forsythia [PMID 8910615] - left branch of the pathway- or engenders the formation of the opposite enantiomer (+)-secoisolariciresinol from (-)-pinoresinol and (-)-lariciresinol intermediates as demonstrated in western red cedar [PMID 9872995] - right branch of the pathway. Those enantiospecific enzymes have also been found in different species of the same genus [PMID 15949826]. Another bifunctional enzyme, i.e. (-)-secoisolariciresinol dehydrogenase (SDH) affords the formation of (-)-matairesinol [PMID 2037574] via the stable intermediate (-)-lactol [PMID 11278426]. The reaction mechanism was investigated in detail by means of the crystallized protein and it was shown that a catalytic triad with a strictly conserved tyrosine residue [PMID 15653677] was essential for catalytic activity [PMID 16493463].
